A KEGG organism pathway
Organism: Streptococcus chenjunshii (Prokaryotes > Bacteria > Bacilli > Streptococcus)
Projected from a reference pathway through KEGG orthologs, so not all of it need apply to this organism.
Only part of this genome's gene assignments is listed here.

[Reactions]
* L-Tyrosine <=> 3-(4-Hydroxyphenyl)pyruvate. L-Tyrosine + 2-Oxoglutarate <=> 3-(4-Hydroxyphenyl)pyruvate + L-Glutamate (R00734, EC 2.6.1.9). Catalysed by histidinol-phosphate aminotransferase: DDV21_007700.

This pathway is Tyrosine metabolism - Streptococcus chenjunshii.
KEGG pathway schj00350
Class: Metabolism > Amino acid metabolism
